2-deoxy-D-ribose 1-phosphate degradation in Paenibacillus sabinae T27

Class: Carbohydrate degradation. Proteins placed by automatic annotation (unreviewed entries).

Sub-pathway: D-glyceraldehyde 3-phosphate and acetaldehyde from 2-deoxy-alpha-D-ribose 1-phosphate
Step 2 of 2: deoxyribose-phosphate aldolase (EC 4.1.2.4). Genes: deoC (PSAB_20950, X4ZHU3)
  2-deoxy-D-ribose 5-phosphate = D-glyceraldehyde 3-phosphate + acetaldehyde [RHEA:12821]
